A KEGG organism pathway
Organism: Mycolicibacter heraklionensis (Prokaryotes > Bacteria > Actinomycetota > Mycolicibacter)
The steps and any description are KEGG's general ones. This genome's genes are matched to them by orthology.

Genes:
mfd (K3U94_05390): transcription-repair coupling factor [K03723; EC 5.6.2.4]
uvrA (K3U94_10255): excinuclease ABC subunit UvrA [K03701]
uvrB (K3U94_10210): excinuclease ABC subunit B [K03702]
uvrC (K3U94_12810): excinuclease ABC subunit UvrC [K03703]
pcrA (K3U94_04885): DNA helicase PcrA [K03657; EC 5.6.2.4]
K3U94_16580: ATP-dependent DNA helicase UvrD2 [K03657; EC 5.6.2.4]
K3U94_16620: DEAD/DEAH box helicase [K03657; EC 5.6.2.4]
polA (K3U94_10165): DNA polymerase I [K02335; EC 2.7.7.7]
ligA (K3U94_15665): NAD-dependent DNA ligase LigA [K01972; EC 6.5.1.2]
K3U94_04255: DEAD/DEAH box helicase [K10843; EC 5.6.2.4]

This pathway is Nucleotide excision repair - Mycolicibacter heraklionensis.
KEGG pathway mher03420
Class: Genetic Information Processing > Replication and repair
